N(7)-methylguanine-tRNA biosynthesis in Kribbella antiqua

Class: tRNA modification. Proteins placed by automatic annotation (unreviewed entries).

Member: tRNA (guanine(46)-N(7))-methyltransferase (EC 2.1.1.33). Genes: trmB (EV646_1011180, A0A4R2J1X9)
  guanosine(46) in tRNA + S-adenosyl-L-methionine = N(7)-methylguanosine(46) in tRNA + S-adenosyl-L-homocysteine [RHEA:42708]
